Pathway: Bacterial secretion system - Mycoplasmopsis anatis
KEGG pathway mani03070
Organism: Mycoplasmopsis anatis (Prokaryotes > Bacteria > Mycoplasmatota > Mycoplasmopsis)
The steps and any description are KEGG's general ones. This genome's genes are matched to them by orthology.
Only part of this genome's gene assignments is listed here.
Class: Environmental Information Processing > Membrane transport

[Genes]
- secA (DP067_04035): preprotein translocase subunit SecA [K03070; EC 7.4.2.8]
- secE (DP067_01685): preprotein translocase subunit SecE [K03073]
- secG (DP067_01655): preprotein translocase subunit SecG [K03075]
- DP067_02765: preprotein translocase subunit SecY [K03076]
- ffh (DP067_02300): signal recognition particle subunit SRP54 [K03106; EC 3.6.5.4]
